EMBL GEMs Mycoplasma collis ATCC 35278: Transport
Organism: Mycoplasma collis ATCC 35278
48 reactions and 18 genes.
The model file names no subsystems; reactions are grouped by the subsystem or pathway that their identifiers have in BiGG, VMH, KEGG or MetaCyc, so a group may be only a fragment of its pathway.

1. 3  AMP transport inout via proton symport
   3'-AMP [extracellular space] + H+ [extracellular space] ⇌ H+ [cytosol] + 3'-AMP [cytosol]

2. 3  CMP transport in via proton symport
   3'-cmp [extracellular space] + H+ [extracellular space] ⇌ H+ [cytosol] + 3'-cmp [cytosol]

3. Guanosine 3  phsophate transport inout via proton symport
   3'-GMP [extracellular space] + H+ [extracellular space] ⇌ H+ [cytosol] + 3'-GMP [cytosol]

4. N-Acetyl-D-glucosamine transport via PEP:Pyr PTS
   Phosphoenolpyruvate [cytosol] + N-Acetyl-D-glucosamine [extracellular space] → N-Acetyl-D-glucosamine 6-phosphate [cytosol] + Pyruvate [cytosol]
   Genes: WP_033160780.1 and WP_033160944.1 and WP_033161433.1

5. L-aspartate transport via ABC system, EC 3.6.3.21
   ATP [cytosol] + H2O [cytosol] + L-Aspartate [extracellular space] → ADP [cytosol] + L-Aspartate [cytosol] + H+ [cytosol] + Phosphate [cytosol]

6. Calcium efflux  via ABC system, EC 3.6.3, 3.6.3.8
   ATP [cytosol] + Calcium [cytosol] + H2O [cytosol] → ADP [cytosol] + H+ [cytosol] + Phosphate [cytosol] + Calcium [extracellular space]
   Genes: WP_051619116.1

7. Chloride transport via proton antiport (2:1) (periplasm)
   H+ [cytosol] + 2 Chloride [extracellular space] ⇌ 2 Chloride [cytosol] + H+ [extracellular space]

8. COAt
   Coenzyme A [extracellular space] ⇌ Coenzyme A [cytosol]

9. Dodecanoate transport via proton symport
   Dodecanoate (n-C12:0) [periplasm] + H+ [periplasm] → Dodecanoate (n-C12:0) [cytosol] + H+ [cytosol]

10. Dextrin transport in via proton symport
   H+ [extracellular space] + Dextrin [extracellular space] → H+ [cytosol] + Dextrin [cytosol]

11. Dipeptide transport via ABC system  cgly
   ATP [cytosol] + H2O [cytosol] + Cys-Gly [extracellular space] → ADP [cytosol] + Cys-Gly [cytosol] + H+ [cytosol] + Phosphate [cytosol]

12. Iron (II) transport via ABC system
   ATP [cytosol] + H2O [cytosol] + Fe2+ [extracellular space] → ADP [cytosol] + Fe2+ [cytosol] + H+ [cytosol] + Phosphate [cytosol]
   Genes: WP_033161272.1

13. Folate transport via proton simport
   H+ [extracellular space] + Folate [extracellular space] ⇌ H+ [cytosol] + Folate [cytosol]

14. Galactitol transport via PEP:Pyr PTS
   Phosphoenolpyruvate [cytosol] + Galactitol [extracellular space] → Galactitol 1-phosphate [cytosol] + Pyruvate [cytosol]

15. D-glucose transport via PEP:Pyr PTS
   Phosphoenolpyruvate [cytosol] + D-Glucose [extracellular space] → D-Glucose 6-phosphate [cytosol] + Pyruvate [cytosol]
   Genes: WP_033160780.1 and WP_033160944.1 and WP_051619129.1

16. L-glutamine transport via ABC system, EC 3.6.3.21
   ATP [cytosol] + H2O [cytosol] + L-Glutamine [extracellular space] → ADP [cytosol] + L-Glutamine [cytosol] + H+ [cytosol] + Phosphate [cytosol]

17. Glycerol transport via uniport (facilitated diffusion)
   Glycerol [extracellular space] → Glycerol [cytosol]
   Genes: WP_033161438.1

18. Hexadecanoate transport via proton symport
   H+ [periplasm] + Hexadecanoate (n-C16:0) [periplasm] → H+ [cytosol] + Hexadecanoate (n-C16:0) [cytosol]

19. L histidine reversible transport via proton symport
   H+ [extracellular space] + L-Histidine [extracellular space] ⇌ H+ [cytosol] + L-Histidine [cytosol]

20. L isoleucine reversible transport via proton symport
   H+ [extracellular space] + L-Isoleucine [extracellular space] ⇌ H+ [cytosol] + L-Isoleucine [cytosol]

21. L-leucine transport via ABC system
   ATP [cytosol] + H2O [cytosol] + L-Leucine [extracellular space] → ADP [cytosol] + H+ [cytosol] + L-Leucine [cytosol] + Phosphate [cytosol]

22. MALTHPabc
   ATP [cytosol] + H2O [cytosol] + Maltoheptaose [extracellular space] → ADP [cytosol] + H+ [cytosol] + Maltoheptaose [cytosol] + Phosphate [cytosol]

23. MAN1P transport inout via proton symport
   H+ [extracellular space] + D-Mannose 1-phosphate [extracellular space] ⇌ H+ [cytosol] + D-Mannose 1-phosphate [cytosol]

24. MAN6P transport inout via proton symport
   H+ [extracellular space] + D-Mannose 6-phosphate [extracellular space] ⇌ H+ [cytosol] + D-Mannose 6-phosphate [cytosol]

25. L-methionine transport via ABC system
   ATP [cytosol] + H2O [cytosol] + L-Methionine [extracellular space] → ADP [cytosol] + H+ [cytosol] + L-Methionine [cytosol] + Phosphate [cytosol]

26. Magnesium transport in/out via permease (no H+)
   Magnesium [extracellular space] → Magnesium [cytosol]
   Genes: WP_033160975.1

27. Manganese transport via ABC system, EC 3.6.3.35
   ATP [cytosol] + H2O [cytosol] + Mn2+ [extracellular space] → ADP [cytosol] + H+ [cytosol] + Mn2+ [cytosol] + Phosphate [cytosol]

28. Mannitol transport via PEP:Pyr PTS
   Phosphoenolpyruvate [cytosol] + D-Mannitol [extracellular space] → D-Mannitol 1-phosphate [cytosol] + Pyruvate [cytosol]
   Genes: (WP_033160987.1 and WP_033160989.1) or (WP_033160780.1 and WP_033160944.1 and WP_033160987.1)

29. Octadecanoate transport via proton symport
   H+ [periplasm] + Octadecanoate (n-C18:0) [periplasm] → H+ [cytosol] + Octadecanoate (n-C18:0) [cytosol]

30. Octadecenoate transport via proton symport
   H+ [periplasm] + Octadecenoate (n-C18:1) [periplasm] → H+ [cytosol] + Octadecenoate (n-C18:1) [cytosol]

31. L phenylalanine reversible transport via proton symport
   H+ [extracellular space] + L-Phenylalanine [extracellular space] ⇌ H+ [cytosol] + L-Phenylalanine [cytosol]

32. Phosphate transport in/out via three Na+ symporter
   3 Sodium [extracellular space] + Phosphate [extracellular space] → 3 Sodium [cytosol] + Phosphate [cytosol]
   Genes: WP_051619114.1

33. Inorganic diphosphatase (sodium translocation)
   H2O [cytosol] + Sodium [cytosol] + Diphosphate [cytosol] → H+ [cytosol] + 2 Phosphate [cytosol] + Sodium [extracellular space]

34. Raffinose transport in via proton symport
   H+ [extracellular space] + Raffinose [extracellular space] → H+ [cytosol] + Raffinose [cytosol]

35. D-ribose transport via ABC system, EC 3.6.3.17
   ATP [cytosol] + H2O [cytosol] + D-Ribose [extracellular space] → ADP [cytosol] + H+ [cytosol] + Phosphate [cytosol] + D-Ribose [cytosol]

36. Riboflavin transport in via proton symport
   H+ [extracellular space] + Riboflavin [extracellular space] → H+ [cytosol] + Riboflavin [cytosol]

37. Sulfur diffusion
   Sulfur [extracellular space] ⇌ Sulfur [cytosol]
   Genes: none (spontaneous)

38. Thymine transport inout via proton symport
   H+ [extracellular space] + Thymine [extracellular space] ⇌ H+ [cytosol] + Thymine [cytosol]

39. Trehalose  transport via ABC system
   ATP [cytosol] + H2O [cytosol] + Trehalose [extracellular space] → ADP [cytosol] + H+ [cytosol] + Phosphate [cytosol] + Trehalose [cytosol]

40. Tetradecanoate transport via proton symport
   H+ [periplasm] + Tetradecanoate (n-C14:0) [periplasm] → H+ [cytosol] + Tetradecanoate (n-C14:0) [cytosol]

41. L tyrosine reversible transport via proton symport
   H+ [extracellular space] + L-Tyrosine [extracellular space] ⇌ H+ [cytosol] + L-Tyrosine [cytosol]

42. L-valine transport via ABC system
   ATP [cytosol] + H2O [cytosol] + L-Valine [extracellular space] → ADP [cytosol] + H+ [cytosol] + Phosphate [cytosol] + L-Valine [cytosol]

43. D-xylose transport via ABC system
   ATP [cytosol] + H2O [cytosol] + D-Xylose [extracellular space] → ADP [cytosol] + H+ [cytosol] + Phosphate [cytosol] + D-Xylose [cytosol]
   Genes: WP_033161080.1 and WP_033161081.1 and WP_051619050.1

44. Zinc transport via ABC system, EC 3.6.3.5
   ATP [cytosol] + H2O [cytosol] + Zinc [extracellular space] → ADP [cytosol] + H+ [cytosol] + Phosphate [cytosol] + Zinc [cytosol]

45. Cobalt transport via ABC system
   ATP [cytosol] + H2O [cytosol] + Co2+ [extracellular space] → ADP [cytosol] + Co2+ [cytosol] + H+ [cytosol] + Phosphate [cytosol]
   Genes: WP_033160934.1 and WP_033160935.1 and WP_033160936.1

46. Cobalt (Co+2) transport via diffusion (extracellular to cytoplasm)
   Co2+ [cytosol] ⇌ Co2+ [extracellular space]

47. Copper transport via ABC system, EC 3.6.3.4
   ATP [cytosol] + H2O [cytosol] + Cu2+ [extracellular space] → ADP [cytosol] + Cu2+ [cytosol] + H+ [cytosol] + Phosphate [cytosol]

48. Copper export via ATPase, EC 3.6.3.4
   ATP [cytosol] + Cu2+ [cytosol] + H2O [cytosol] → ADP [cytosol] + H+ [cytosol] + Phosphate [cytosol] + Cu2+ [extracellular space]
   Genes: WP_084273829.1

Genes: WP_033160780.1, WP_033160944.1, WP_033161433.1, WP_051619116.1, WP_033160934.1, WP_033160935.1, WP_033160936.1, WP_084273829.1, WP_033161272.1, WP_051619129.1, WP_033161438.1, WP_033160975.1, WP_033160987.1, WP_033160989.1, WP_051619114.1, WP_033161080.1, WP_033161081.1, WP_051619050.1